# Flagellar assembly - Streptomyces harbinensis
KEGG pathway shar02040
Organism: Streptomyces harbinensis (Prokaryotes > Bacteria > Actinomycetota > Streptomyces)
Projected from a reference pathway through KEGG orthologs, so not all of it need apply to this organism.
Only part of this genome's gene assignments is listed here.
Class: Cellular Processes > Cell motility

[Genes]
* whiG (HUT13_22025): RNA polymerase sigma factor FliA [K02405]
* HUT13_22835: RNA polymerase sigma factor [K03086]
